Organism: Durio zibethinus
Source: MapMan bin assignment (PLAZA 5.0)

Genes assigned to this bin (2):
- Duzib128G1556
- Duzib128G1610

MapMan bin: Coenzyme metabolism > tetrahydrofolate metabolism > p-aminobenzoate biosynthesis > aminodeoxychorismate synthase
Identifier: 7.5.1.1
Parent bin: Coenzyme metabolism > tetrahydrofolate metabolism > p-aminobenzoate biosynthesis
